Riboflavin/FAD biosynthesis in Hankyongella ginsenosidimutans W1-2-3

Genome GCF_005144965.1 (Alphaproteobacteria); 1 of 12 orthologous groups present.

- RibE, 6,7-dimethyl-8-ribityllumazine synthase (COG0054; EC 2.5.1.78): E6W36_RS14100 (WP_222872994.1, 149 aa)
  (2S)-2-hydroxy-3-oxobutyl phosphate + 5-amino-6-(D-ribitylamino)uracil = 6,7-dimethyl-8-(1-D-ribityl)lumazine + phosphate + 2 H2O + H(+)
Not found in this genome: ribA (COG0807), gch3 (COG2429), ArfB (COG1402), RibD1 (COG0117), RibD2 (COG1985), RibB (COG0108), RibC (COG0307), RibCA (COG1731), RifK (COG1339), RibF1 (COG0196), RibL (COG0615)
